# Solute transport > carrier-mediated transport > ZIP family > metal cation transporter (ZIP)

Organism: Ceratophyllum demersum
Source: MapMan bin assignment (PLAZA 5.0)

Genes assigned to this bin (11):
- CDE01G0376
- CDE02G0846
- CDE02G1870
- CDE02G3401
- CDE02G3762
- CDE05G0411
- CDE05G1395
- CDE05G1584
- CDE06G1613
- CDE07G1465
- CDE12G0010

Identifier: 24.2.11.1
Parent bin: Solute transport > carrier-mediated transport > ZIP family
